Fatty acid biosynthesis in Brucella ovis (strain ATCC 25840 / 63/290 / NCTC 10512)
Subsystem of Path2Models BMID000000141488, a genome-scale metabolic model of Brucella ovis (strain ATCC 25840 / 63/290 / NCTC 10512). It holds 44 reactions and 19 genes.
The model assigns no subsystems; reactions are grouped by the KEGG pathway of their KEGG reaction, so a group may be only a fragment of its pathway. Arrows are two-way because the pipeline did not curate directions.

1. R07765 (MNXR1839_i), EC 1.3.1.93
   H(+) + NADH(2-) + (2E)-Octadecenoyl-[acp] <=> Octadecanoyl-[acyl-carrier protein] + NAD(+)  (intracellular)
   Genes: fabI [BOV_0428] or fabI [BOV_2083]
   KEGG R07765

2. Hexadecanoyl-[acyl-carrier protein]:malonyl-CoA C-acyltransferase(decarboxylating, oxoacyl- and enoyl-reducing) (MNXR1835_i), EC 1.3.1.9, 2.3.1.86
   H(+) + NADH(2-) + trans-Hexadec-2-enoyl-[acp] <=> NAD(+) + palmitoyl-[acyl-carrier protein]  (intracellular)
   Genes: fabI [BOV_0428] or fabI [BOV_2083]
   KEGG R04969

3. R07762 (MNXR36453_i), EC 2.3.1.179, 2.3.1.199, 2.3.1.41
   CO(2) + 3-Oxostearoyl-[acp] + holo-[acyl-carrier protein] <=> carboxyacetyl-[acyl-carrier protein] + palmitoyl-[acyl-carrier protein]  (intracellular)
   Genes: fabF [BOV_0465] or BOV_RS04205 [BOV_0845] or BOV_RS04210 [BOV_0846] or fabB [BOV_2084]
   KEGG R07762

4. Hexadecanoyl-[acyl-carrier protein:malonyl-CoA C-acyltransferase(decarboxylating, oxoacyl- and enoyl-reducing and thioester-hydrolysing) (MNXR1836_i), EC 1.3.1.10, 2.3.1.85
   H(+) + trans-Hexadec-2-enoyl-[acp] + NADPH <=> NADP(+) + palmitoyl-[acyl-carrier protein]  (intracellular)
   Genes: fabI [BOV_0428] or fabI [BOV_2083]
   KEGG R04970

5. R07763 (MNXR192_i), EC 1.1.1.100
   H(+) + 3-Oxostearoyl-[acp] + NADPH <=> 3-Hydroxyoctadecanoyl-[acp] + NADP(+)  (intracellular)
   Genes: fabG [BOV_0463] or fabG [BOV_A0339] or BOV_RS14015 [BOV_A0727] or BOV_RS15200 [BOV_A0955]
   KEGG R07763

6. R07764 (MNXR148_i), EC 4.2.1.134
   H2O + (2E)-Octadecenoyl-[acp] <=> 3-Hydroxyoctadecanoyl-[acp]  (intracellular)
   Genes: fabZ [BOV_1110]
   KEGG R07764

7. (3R)-3-Hydroxypalmitoyl-[acyl-carrier-protein]:NADP+ oxidoreductase (MNXR190_i), EC 1.1.1.100, 2.3.1.85, 2.3.1.86
   H(+) + 3-oxopalmitoyl-[acyl-carrier protein] + NADPH <=> (3R)-3-Hydroxypalmitoyl-[acyl-carrier protein] + NADP(+)  (intracellular)
   Genes: fabG [BOV_0463] or fabG [BOV_A0339] or BOV_RS14015 [BOV_A0727] or BOV_RS15200 [BOV_A0955]
   KEGG R04543

8. (3R)-3-Hydroxypalmitoyl-[acyl-carrier-protein] hydro-lyase (MNXR146_i), EC 2.3.1.85, 2.3.1.86, 4.2.1.59, 4.2.1.61
   H2O + trans-Hexadec-2-enoyl-[acp] <=> (3R)-3-Hydroxypalmitoyl-[acyl-carrier protein]  (intracellular)
   Genes: fabZ [BOV_1110] or fabA [BOV_2085]
   KEGG R04544

9. (3R)-3-Hydroxytetradecanoyl-[acyl-carrier-protein]:NADP+ oxidoreductase (MNXR188_i), EC 1.1.1.100, 2.3.1.85, 2.3.1.86
   H(+) + 3-Oxotetradecanoyl-[acp] + NADPH <=> (3R)-3-Hydroxytetradecanoyl-[acyl-carrier protein] + NADP(+)  (intracellular)
   Genes: fabG [BOV_0463] or fabG [BOV_A0339] or BOV_RS14015 [BOV_A0727] or BOV_RS15200 [BOV_A0955]
   KEGG R04566

10. (3R)-3-Hydroxypalmitoyl-[acyl-carrier-protein] hydro-lyase (MNXR144_i), EC 2.3.1.85, 2.3.1.86, 4.2.1.59, 4.2.1.61
   H2O + trans-Tetradec-2-enoyl-[acp] <=> (3R)-3-Hydroxytetradecanoyl-[acyl-carrier protein]  (intracellular)
   Genes: fabZ [BOV_1110] or fabA [BOV_2085]
   KEGG R04568

11. (3R)-3-Hydroxydodecanoyl-[acyl-carrier-protein]:NADP+ oxidoreductase (MNXR186_i), EC 1.1.1.100, 2.3.1.85, 2.3.1.86
   H(+) + 3-Oxododecanoyl-[acp] + NADPH <=> (R)-3-Hydroxydodecanoyl-[acp] + NADP(+)  (intracellular)
   Genes: fabG [BOV_0463] or fabG [BOV_A0339] or BOV_RS14015 [BOV_A0727] or BOV_RS15200 [BOV_A0955]
   KEGG R04964

12. (3R)-3-Hydroxybutanoyl-[acyl-carrier-protein] hydro-lyase (MNXR142_i), EC 2.3.1.85, 2.3.1.86, 4.2.1.58, 4.2.1.59, 4.2.1.60, 4.2.1.61
   H2O + trans-Dodec-2-enoyl-[acp] <=> (R)-3-Hydroxydodecanoyl-[acp]  (intracellular)
   Genes: fabZ [BOV_1110] or fabA [BOV_2085]
   KEGG R04965

13. (3R)-3-Hydroxydecanoyl-[acyl-carrier-protein]:NADP+ oxidoreductase (MNXR185_i), EC 1.1.1.100, 2.3.1.85, 2.3.1.86
   H(+) + 3-Oxodecanoyl-[acp] + NADPH <=> (3R)-3-Hydroxydecanoyl-[acyl-carrier protein] + NADP(+)  (intracellular)
   Genes: fabG [BOV_0463] or fabG [BOV_A0339] or BOV_RS14015 [BOV_A0727] or BOV_RS15200 [BOV_A0955]
   KEGG R04534

14. (3R)-3-Hydroxybutanoyl-[acyl-carrier-protein] hydro-lyase (MNXR141_i), EC 2.3.1.85, 2.3.1.86, 4.2.1.58, 4.2.1.59, 4.2.1.60, 4.2.1.61
   H2O + trans-Dec-2-enoyl-[acp] <=> (3R)-3-Hydroxydecanoyl-[acyl-carrier protein]  (intracellular)
   Genes: fabZ [BOV_1110] or fabA [BOV_2085]
   KEGG R04535

15. (3R)-3-Hydroxyoctanoyl-[acyl-carrier-protein]:NADP+ oxidoreductase (MNXR196_i), EC 1.1.1.100, 2.3.1.85, 2.3.1.86
   H(+) + 3-Oxooctanoyl-[acp] + NADPH <=> (3R)-3-Hydroxyoctanoyl-[acyl-carrier protein] + NADP(+)  (intracellular)
   Genes: fabG [BOV_0463] or fabG [BOV_A0339] or BOV_RS14015 [BOV_A0727] or BOV_RS15200 [BOV_A0955]
   KEGG R04536

16. (3R)-3-Hydroxybutanoyl-[acyl-carrier-protein] hydro-lyase (MNXR152_i), EC 2.3.1.85, 2.3.1.86, 4.2.1.58, 4.2.1.59, 4.2.1.61
   H2O + trans-Oct-2-enoyl-[acp] <=> (3R)-3-Hydroxyoctanoyl-[acyl-carrier protein]  (intracellular)
   Genes: fabZ [BOV_1110] or fabA [BOV_2085]
   KEGG R04537

17. (3R)-3-Hydroxyhexanoyl-[acyl-carrier-protein]:NADP+ oxidoreductase (MNXR195_i), EC 1.1.1.100, 2.3.1.85, 2.3.1.86
   H(+) + 3-Oxohexanoyl-[acp] + NADPH <=> (R)-3-Hydroxyhexanoyl-[acp] + NADP(+)  (intracellular)
   Genes: fabG [BOV_0463] or fabG [BOV_A0339] or BOV_RS14015 [BOV_A0727] or BOV_RS15200 [BOV_A0955]
   KEGG R04953

18. (3R)-3-Hydroxybutanoyl-[acyl-carrier-protein] hydro-lyase (MNXR151_i), EC 2.3.1.85, 2.3.1.86, 4.2.1.58, 4.2.1.59
   H2O + trans-Hex-2-enoyl-[acp] <=> (R)-3-Hydroxyhexanoyl-[acp]  (intracellular)
   Genes: fabZ [BOV_1110] or fabA [BOV_2085]
   KEGG R04954

19. (3R)-3-Hydroxybutanoyl-[acyl-carrier protein]:NADP+ oxidoreductase (MNXR15709_i), EC 1.1.1.100, 2.3.1.85, 2.3.1.86
   H(+) + acetoacetyl-[acyl-carrier protein] + NADPH <=> NADP(+) + (3R)-3-Hydroxybutanoyl-[acyl-carrier protein]  (intracellular)
   Genes: fabG [BOV_0463] or fabG [BOV_A0339] or BOV_RS14015 [BOV_A0727] or BOV_RS15200 [BOV_A0955]
   KEGG R04533

20. (3R)-3-Hydroxybutanoyl-[acyl-carrier-protein] hydro-lyase (MNXR7646_i), EC 4.2.1.58, 4.2.1.59
   H2O + But-2-enoyl-[acyl-carrier protein] <=> (3R)-3-Hydroxybutanoyl-[acyl-carrier protein]  (intracellular)
   Genes: fabZ [BOV_1110] or fabA [BOV_2085]
   KEGG R04428

21. Tetradecanoyl-[acyl-carrier protein]:malonyl-CoA C-acyltransferase(decarboxylating, oxoacyl- and enoyl-reducing and thioester-hydrolysing) (MNXR1832_i), EC 1.3.1.10, 2.3.1.85
   H(+) + trans-Tetradec-2-enoyl-[acp] + NADPH <=> NADP(+) + myristoyl-[acyl-carrier protein]  (intracellular)
   Genes: fabI [BOV_0428] or fabI [BOV_2083]
   KEGG R04967

22. Tetradecanoyl-[acyl-carrier protein]:malonyl-[acyl-carrier-protein] C-acyltransferase (decarboxylating) (MNXR36129_i), EC 2.3.1.179, 2.3.1.180, 2.3.1.41, 2.3.1.85, 2.3.1.86
   CO(2) + 3-oxopalmitoyl-[acyl-carrier protein] + holo-[acyl-carrier protein] <=> carboxyacetyl-[acyl-carrier protein] + myristoyl-[acyl-carrier protein]  (intracellular)
   Genes: fabF [BOV_0465] or BOV_RS04205 [BOV_0845] or BOV_RS04210 [BOV_0846] or fabB [BOV_2084]
   KEGG R04968

23. Acyl-[acyl-carrier-protein]:malonyl-[acyl-carrier-protein] C-acyltransferase (decarboxylating) (MNXR36022_i), EC 2.3.1.179, 2.3.1.180, 2.3.1.41, 2.3.1.85, 2.3.1.86
   acetyl-[acyl-carrier protein] + carboxyacetyl-[acyl-carrier protein] <=> acetoacetyl-[acyl-carrier protein] + CO(2) + holo-[acyl-carrier protein]  (intracellular)
   Genes: BOV_RS03830 [BOV_0769] or BOV_RS12510 [BOV_A0426] or fabB [BOV_2084] or fabF [BOV_0465] or BOV_RS04205 [BOV_0845] or BOV_RS04210 [BOV_0846]
   KEGG R04355

24. acetyl-CoA:[acyl-carrier-protein] S-acetyltransferase (MNXR35617_i), EC 2.3.1.179, 2.3.1.180, 2.3.1.38, 2.3.1.41, 2.3.1.85, 2.3.1.86
   CoA + acetyl-[acyl-carrier protein] <=> acetyl-CoA(4-) + holo-[acyl-carrier protein]  (intracellular)
   Genes: BOV_RS03830 [BOV_0769] or BOV_RS12510 [BOV_A0426] or MetaCyc_GH2V_301_MONOMER
   KEGG R01624

25. dodecanoyl-[acyl-carrier-protein]:malonyl-[acyl-carrier-protein] C-acyltransferase (decarboxylating) (MNXR54913_i), EC 2.3.1.179, 2.3.1.180, 2.3.1.41, 2.3.1.85, 2.3.1.86
   CO(2) + 3-Oxotetradecanoyl-[acp] + holo-[acyl-carrier protein] <=> carboxyacetyl-[acyl-carrier protein] + a dodecanoyl-[acp]  (intracellular)
   Genes: fabF [BOV_0465] or BOV_RS04205 [BOV_0845] or BOV_RS04210 [BOV_0846] or fabB [BOV_2084]
   KEGG R04726

26. Dodecanoyl-[acyl-carrier protein]:malonyl-CoA C-acyltransferase(decarboxylating, oxoacyl- and enoyl-reducing) (MNXR55308_i), EC 1.3.1.9, 2.3.1.86
   H(+) + NADH(2-) + trans-Dodec-2-enoyl-[acp] <=> a dodecanoyl-[acp] + NAD(+)  (intracellular)
   Genes: fabI [BOV_0428] or fabI [BOV_2083]
   KEGG R04724

27. Dodecanoyl-[acyl-carrier protein]: malonyl-CoA C-acyltransferase(decarboxylating, oxoacyl- and enoyl-reducing and thioester-hydrolysing) (MNXR55309_i), EC 1.3.1.10, 2.3.1.85
   H(+) + trans-Dodec-2-enoyl-[acp] + NADPH <=> NADP(+) + a dodecanoyl-[acp]  (intracellular)
   Genes: fabI [BOV_0428] or fabI [BOV_2083]
   KEGG R04725

28. Dodecanoyl-[acyl-carrier-protein] hydrolase (MNXR36855_i), EC 3.1.2.14, 3.1.2.21
   H2O + a dodecanoyl-[acp] <=> H(+) + laurate + holo-[acyl-carrier protein]  (intracellular)
   KEGG R04014

29. Decanoyl-[acyl-carrier protein]:malonyl-[acyl-carrier-protein] C-acyltransferase (decarboxylating) (MNXR36128_i), EC 2.3.1.179, 2.3.1.180, 2.3.1.41, 2.3.1.85, 2.3.1.86
   CO(2) + 3-Oxododecanoyl-[acp] + holo-[acyl-carrier protein] <=> decanoyl-[acyl-carrier protein] + carboxyacetyl-[acyl-carrier protein]  (intracellular)
   Genes: fabF [BOV_0465] or BOV_RS04205 [BOV_0845] or BOV_RS04210 [BOV_0846] or fabB [BOV_2084]
   KEGG R04963

30. Decanoyl-[acyl-carrier protein]:malonyl-CoA C-acyltransferase(decarboxylating, oxoacyl- and enoyl-reducing) (MNXR1825_i), EC 1.3.1.9, 2.3.1.86
   H(+) + NADH(2-) + trans-Dec-2-enoyl-[acp] <=> decanoyl-[acyl-carrier protein] + NAD(+)  (intracellular)
   Genes: fabI [BOV_0428] or fabI [BOV_2083]
   KEGG R04961

31. Decanoyl-[acyl-carrier protein]:malonyl-CoA C-acyltransferase(decarboxylating, oxoacyl- and enoyl-reducing and thioester-hydrolysing) (MNXR1826_i), EC 1.3.1.10, 2.3.1.85
   H(+) + trans-Dec-2-enoyl-[acp] + NADPH <=> decanoyl-[acyl-carrier protein] + NADP(+)  (intracellular)
   Genes: fabI [BOV_0428] or fabI [BOV_2083]
   KEGG R04962

32. Octanoyl-[acyl-carrier protein]:malonyl-CoA C-acyltransferase(decarboxylating, oxoacyl- and enoyl-reducing and thioester-hydrolysing) (MNXR1848_i), EC 1.3.1.10, 2.3.1.85
   H(+) + trans-Oct-2-enoyl-[acp] + NADPH <=> NADP(+) + octanoyl-[acyl-carrier protein]  (intracellular)
   Genes: fabI [BOV_0428] or fabI [BOV_2083]
   KEGG R04959

33. Hexanoyl-[acyl-carrier protein]:oxoacyl- and enoyl-reducing and thioester-hydrolysing) (MNXR1846_i), EC 1.3.1.10, 2.3.1.85
   H(+) + trans-Hex-2-enoyl-[acp] + NADPH <=> Hexanoyl-[acp] + NADP(+)  (intracellular)
   Genes: fabI [BOV_0428] or fabI [BOV_2083]
   KEGG R04956

34. hexanoyl-[acyl-carrier protein]:malonyl-[acyl-carrier-protein] C-acyltransferase (decarboxylating) (MNXR36126_i), EC 2.3.1.179, 2.3.1.180, 2.3.1.41, 2.3.1.85, 2.3.1.86
   CO(2) + 3-Oxooctanoyl-[acp] + holo-[acyl-carrier protein] <=> carboxyacetyl-[acyl-carrier protein] + Hexanoyl-[acp]  (intracellular)
   Genes: fabF [BOV_0465] or BOV_RS04205 [BOV_0845] or BOV_RS04210 [BOV_0846] or fabB [BOV_2084]
   KEGG R04957

35. Hexanoyl-[acyl-carrier protein]:malonyl-CoA C-acyltransferase(decarboxylating, oxoacyl- and enoyl-reducing) (MNXR1845_i), EC 1.3.1.9, 2.3.1.86
   H(+) + NADH(2-) + trans-Hex-2-enoyl-[acp] <=> Hexanoyl-[acp] + NAD(+)  (intracellular)
   Genes: fabI [BOV_0428] or fabI [BOV_2083]
   KEGG R04955

36. Tetradecanoyl-[acyl-carrier protein]:malonyl-CoA C-acyltransferase(decarboxylating, oxoacyl- and enoyl-reducing) (MNXR1831_i), EC 1.3.1.9, 2.3.1.86
   H(+) + NADH(2-) + trans-Tetradec-2-enoyl-[acp] <=> myristoyl-[acyl-carrier protein] + NAD(+)  (intracellular)
   Genes: fabI [BOV_0428] or fabI [BOV_2083]
   KEGG R04966

37. Octanoyl-[acyl-carrier protein]:malonyl-CoA C-acyltransferase(decarboxylating, oxoacyl- and enoyl-reducing) (MNXR1847_i), EC 1.3.1.9, 2.3.1.86
   H(+) + NADH(2-) + trans-Oct-2-enoyl-[acp] <=> NAD(+) + octanoyl-[acyl-carrier protein]  (intracellular)
   Genes: fabI [BOV_0428] or fabI [BOV_2083]
   KEGG R04958

38. Butyryl-[acyl-carrier protein]:malonyl-CoA C-acyltransferase(decarboxylating, oxoacyl- and enoyl-reducing) (MNXR1843_i), EC 1.3.1.9, 2.3.1.86
   H(+) + NADH(2-) + But-2-enoyl-[acyl-carrier protein] <=> Butyryl-[acp] + NAD(+)  (intracellular)
   Genes: fabI [BOV_0428] or fabI [BOV_2083]
   KEGG R04429

39. butyryl-[acyl-carrier protein]:malonyl-[acyl-carrier-protein] C-acyltransferase (decarboxylating) (MNXR36125_i), EC 2.3.1.179, 2.3.1.180, 2.3.1.41, 2.3.1.85, 2.3.1.86
   CO(2) + 3-Oxohexanoyl-[acp] + holo-[acyl-carrier protein] <=> carboxyacetyl-[acyl-carrier protein] + Butyryl-[acp]  (intracellular)
   Genes: fabF [BOV_0465] or BOV_RS04205 [BOV_0845] or BOV_RS04210 [BOV_0846] or fabB [BOV_2084]
   KEGG R04952

40. Butyryl-[acyl-carrier protein]:malonyl-CoA C-acyltransferase(decarboxylating, oxoacyl- and enoyl-reducing and thioester-hydrolysing) (MNXR1844_i), EC 1.3.1.10
   H(+) + But-2-enoyl-[acyl-carrier protein] + NADPH <=> Butyryl-[acp] + NADP(+)  (intracellular)
   Genes: fabI [BOV_0428] or fabI [BOV_2083]
   KEGG R04430

41. Octanoyl-[acyl-carrier protein]:malonyl-[acyl-carrier-protein] C-acyltransferase (decarboxylating) (MNXR36127_i), EC 2.3.1.179, 2.3.1.180, 2.3.1.41, 2.3.1.85, 2.3.1.86
   CO(2) + 3-Oxodecanoyl-[acp] + holo-[acyl-carrier protein] <=> carboxyacetyl-[acyl-carrier protein] + octanoyl-[acyl-carrier protein]  (intracellular)
   Genes: fabF [BOV_0465] or BOV_RS04205 [BOV_0845] or BOV_RS04210 [BOV_0846] or fabB [BOV_2084]
   KEGG R04960

42. Malonyl-CoA:[acyl-carrier-protein] S-malonyltransferase (MNXR35619_i), EC 2.3.1.0, 2.3.1.39, 2.3.1.85, 2.3.1.86
   CoA + carboxyacetyl-[acyl-carrier protein] <=> malonyl-CoA(5-) + holo-[acyl-carrier protein]  (intracellular)
   Genes: fabD [BOV_0462]
   KEGG R01626

43. Acetyl-CoA:carbon-dioxide ligase (ADP-forming) (MNXR358_i), EC 6.4.1.2
   H(+) + malonyl-CoA(5-) + ADP + phosphate <=> acetyl-CoA(4-) + ATP + bicarbonate  (intracellular)
   Genes: accC [BOV_0902] or accB [BOV_0903] or BOV_RS09595 [BOV_1954] or accD [BOV_2023]
   KEGG R00742

44. Palmitate:CoA ligase (AMP-forming) (MNXR2003_i), EC 6.2.1.12, 6.2.1.3
   diphosphate(3-) + AMP + palmitoyl-CoA <=> palmitate + CoA + ATP  (intracellular)
   Genes: BOV_RS01545 [BOV_0303]
   KEGG R01280

Genes: fabI, fabZ, fabF, BOV_RS04205, BOV_RS04210, fabB, fabG, BOV_RS14015, BOV_RS15200, BOV_RS03830, BOV_RS12510, MetaCyc_GH2V_301_MONOMER, fabA, fabD, BOV_RS01545, accC, accB, BOV_RS09595, accD